Pathway: Vascular smooth muscle contraction - Malurus melanocephalus (red-backed fairy wren)
KEGG pathway mmea04270
Organism: Malurus melanocephalus (red-backed fairy wren) (Eukaryotes > Animals > Birds > Passeriformes)
Projected from a reference pathway through KEGG orthologs, so not all of it need apply to this organism.
Class: Organismal Systems > Circulatory system

The vascular smooth muscle cell (VSMC) is a highly specialized cell whose principal function is contraction. On contraction, VSMCs shorten, thereby decreasing the diameter of a blood vessel to regulate the blood flow and pressure. The principal mechanisms that regulate the contractile state of VSMCs are changes in cytosolic Ca2+ concentration ([Ca2+]c). In response to vasoconstrictor stimuli, Ca2+ is mobilized from intracellular stores and/or the extracellular space to increase [Ca2+]c in VSMCs. The increase in [Ca2+]c, in turn, activates the Ca2+-CaM-MLCK pathway and stimulates MLC20 phosphorylation, leading to myosin-actin interactions and, hence, the development of contractile force. The sensitivity of contractile myofilaments or MLC20 phosphorylation to Ca2+ can be secondarily modulated by other signaling pathways. During receptor stimulation, the contractile force is greatly enhanced by the inhibition of myosin phosphatase. Rho/Rho kinase, PKC, and arachidonic acid have been proposed to play a pivotal role in this enhancement. The signaling events that mediate relaxation include the removal of a contractile agonist (passive relaxation) and activation of cyclic nucleotide-dependent signaling pathways in the continued presence of a contractile agonist (active relaxation). Active relaxation occurs through the inhibition of both Ca2+ mobilization and myofilament Ca2+ sensitivity in VSMCs.

## Interactions and regulation (reference wiring, genes placed by orthology)
Calcium cation activates CALM1 group (CALM1, CALM2, CALML4, 130588221 [CALM]).
CALM1 group activates MYLK2/MYLK3/MYLK.
MYLK2/MYLK3/MYLK activates MYL9 by phosphorylation.
AGT activates AGTR1.
AGTR1 activates GNA11/130573246 [GNAQ] and GNA12/GNA13.
GNA11/130573246 [GNAQ] activates PLA2G12A group (PLA2G12A, PROCA1, PLA2G12B, PLA2G1B, PLA2G10, PLA2G4B, PLA2G4F, PLA2G4A, PLA2G6, 130587140 [PLA2G], 130572434 [PLA2G], 130585076 [PLA2G], 130585077 [PLA2G], 130585078 [PLA2G], 130585079 [PLA2G], 130572395 [PLA2G4], 130573455 [PLA2G4], 130573476 [PLA2G4], 130573484 [PLA2G4], 130573491 [PLA2G4]) and PLCB2/PLCB1/PLCB4.
PLA2G12A group activates Arachidonate.
PLCB2/PLCB1/PLCB4 activates D-myo-Inositol 1,4,5-trisphosphate and Diacylglycerol.
D-myo-Inositol 1,4,5-trisphosphate activates ITPR1/ITPR2/ITPR3.
Diacylglycerol activates PRKCA group (PRKCA, PRKCB, PRKCD, PRKCE, PRKCH, PRKCQ).
PRKCA group activates BRAF/RAF1.
BRAF/RAF1 activates MAP2K1/MAP2K2 by phosphorylation.
MAP2K1/MAP2K2 activates MAPK1 by phosphorylation.
MAPK1 activates CALD1 by phosphorylation.
GNA12/GNA13 activates AVPR1A/AVPR1B and ARHGEF12/ARHGEF1.
AVPR1A/AVPR1B activates GNA11/130573246 [GNAQ].
ARHGEF12/ARHGEF1 activates RHOA.
RHOA activates ROCK1/ROCK2.
ROCK1/ROCK2 inhibits PPP1CC group (PPP1CC, PPP1CB, PPP1CA, PPP1R12A, 130578357 [PPP1R12B]).
PPP1CC group inhibits MYL9 by dephosphorylation.
L-Noradrenaline activates ADRA1A/ADRA1B/ADRA1D.
ADRA1A/ADRA1B/ADRA1D activates GNA11/130573246 [GNAQ] and GNA12/GNA13.
20-HETE inhibits KCNMA1 group (KCNMA1, KCNMB4, 130585669 [KCNMB1], 130581538 [KCNMB2]).
The complex of MYL9 + MYH9/MYH10/MYH11 binds ACTA2/ACTG2.
EDN1/EDN2/EDN3 activates EDNRA.
EDNRA activates GNA11/130573246 [GNAQ] and GNA12/GNA13.
AVP activates AVPR1A/AVPR1B.
Adenosine activates ADORA2A/ADORA2B.
ADORA2A/ADORA2B activates GNAS.
GNAS activates ADCY1 group (ADCY1, ADCY2, ADCY5, ADCY6, ADCY7, ADCY8, ADCY9, 130586630 [ADCY3]).
ADCY1 group activates 3',5'-Cyclic AMP.
3',5'-Cyclic AMP activates PRKACB.
PRKACB activates KCNMA1 group.
PRKACB inhibits MYLK2/MYLK3/MYLK and ITPR1/ITPR2/ITPR3.
CALCB activates CALCRL/RAMP2/RAMP3.
CALCRL/RAMP2/RAMP3 activates GNAS.
ADM activates CALCRL/RAMP2/RAMP3.
14,15-EET/11,12-EET/8,9-EET activates KCNMA1 group.
The complex of MYH9/MYH10/MYH11 + MYL9 dissociates from ACTA2/ACTG2.
NPPC/130583486 [NPPC]/130574769 [NPPC] activates NPR2/130572931 [NPR2].
Nitric oxide activates GUCY1A2 group (GUCY1A2, GUCY1A1, GUCY1B1, 130573972 [GUCY1B]).
GUCY1A2 group activates 3',5'-Cyclic GMP.
3',5'-Cyclic GMP activates 130580386 [PRKG1].
130580386 [PRKG1] activates KCNMA1 group and PPP1CC group.
130580386 [PRKG1] activates 130586792 [MRVI1]/130582982 [MRVI1] by phosphorylation.
130586792 [MRVI1]/130582982 [MRVI1] inhibits ITPR1/ITPR2/ITPR3.

## Genes
ADRA1A (130584633): alpha-1A adrenergic receptor [K04135]
ADRA1B (130583408): alpha-1B adrenergic receptor [K04136]
ADRA1D (130575423): alpha-1D adrenergic receptor [K04137]
AGT (130577936): angiotensinogen [K09821]
AGTR1 (130580393): type-1 angiotensin II receptor [K04166]
EDN1 (130576075): endothelin-1 [K16366]
EDN2 (130586800): endothelin-2 [K16367]
EDN3 (130580552): endothelin-3 [K05227]
EDNRA (130575344): endothelin-1 receptor [K04197]
AVP (130575469): vasopressin-neurophysin 2-copeptin [K05242]
AVPR1A (130579851): vasopressin V1a receptor [K04226]
AVPR1B (130585758): vasopressin V1b receptor [K04227]
130573246: guanine nucleotide-binding protein G(q) subunit alpha [K04634]
GNA11 (130580238): guanine nucleotide-binding protein subunit alpha-11 [K04635]
PLA2G12A (130576229): group XIIA secretory phospholipase A2 [K01047; EC 3.1.1.4]
130587140: group 3 secretory phospholipase A2-like [K01047; EC 3.1.1.4]
PROCA1 (130576982): protein PROCA1 [K01047; EC 3.1.1.4]
PLA2G12B (130582415): group XIIB secretory phospholipase A2-like protein isoform X1 [K01047; EC 3.1.1.4]
130572434: phospholipase A2-like [K01047; EC 3.1.1.4]
PLA2G1B (130578260): phospholipase A2 [K01047; EC 3.1.1.4]
PLA2G10 (130574216): group 10 secretory phospholipase A2 [K01047; EC 3.1.1.4]
130585076: basic phospholipase A2 RVV-VD-like [K01047; EC 3.1.1.4]
130585077: phospholipase A2, membrane associated-like [K01047; EC 3.1.1.4]
130585078: phospholipase A2, membrane associated-like [K01047; EC 3.1.1.4]
130585079: phospholipase A2 group V-like [K01047; EC 3.1.1.4]
130572395: cytosolic phospholipase A2 epsilon-like [K16342; EC 3.1.1.4]
PLA2G4B (130573396): cytosolic phospholipase A2 beta isoform X1 [K16342; EC 3.1.1.4]
130573455: cytosolic phospholipase A2 epsilon-like isoform X1 [K16342; EC 3.1.1.4]
130573476: cytosolic phospholipase A2 epsilon-like [K16342; EC 3.1.1.4]
130573484: cytosolic phospholipase A2 epsilon-like [K16342; EC 3.1.1.4]
130573491: cytosolic phospholipase A2 epsilon-like [K16342; EC 3.1.1.4]
PLA2G4F (130573498): cytosolic phospholipase A2 zeta [K16342; EC 3.1.1.4]
PLA2G4A (130584971): cytosolic phospholipase A2 isoform X1 [K16342; EC 3.1.1.4]
PLA2G6 (130587278): 85/88 kDa calcium-independent phospholipase A2 isoform X1 [K16343; EC 3.1.1.4]
KCNMA1 (130573044): calcium-activated potassium channel subunit alpha-1 isoform X1 [K04936]
130585669: putative calcium-activated potassium channel subunit beta [K04937]
130581538: calcium-activated potassium channel subunit beta-2 isoform X1 [K04938]
KCNMB4 (130580306): calcium-activated potassium channel subunit beta-4 [K04941]
CACNA1C (130588985): voltage-dependent L-type calcium channel subunit alpha-1C [K04850]
130587072: voltage-dependent L-type calcium channel subunit alpha-1F-like [K04853]
CACNA1S (130578832): voltage-dependent L-type calcium channel subunit alpha-1S [K04857]
CALM1 (130576160): calmodulin-1 [K02183]
CALM2 (130576515): calmodulin-2 [K02183]
CALML4 (130577132): calmodulin-like protein 4 [K02183]
130588221: calmodulin, striated muscle-like [K02183]
MYLK2 (130573439): myosin light chain kinase 2, skeletal/cardiac muscle [K00907; EC 2.7.11.18]
MYLK3 (130579111): myosin light chain kinase 3 isoform X1 [K00907; EC 2.7.11.18]
MYLK (130574992): myosin light chain kinase, smooth muscle [K00907; EC 2.7.11.18]
MYL9 (130579696): myosin regulatory light polypeptide 9 [K12755]
MYH9 (130586572): myosin-9 [K10352]
MYH10 (130583848): myosin-10 [K10352]
MYH11 (130574236): myosin-11 isoform X1 [K10352]
PLCB2 (130583339): 1-phosphatidylinositol 4,5-bisphosphate phosphodiesterase beta-2 [K05858; EC 3.1.4.11]
PLCB1 (130583448): 1-phosphatidylinositol 4,5-bisphosphate phosphodiesterase beta-1 isoform X1 [K05858; EC 3.1.4.11]
PLCB4 (130583454): 1-phosphatidylinositol 4,5-bisphosphate phosphodiesterase beta-4 isoform X1 [K05858; EC 3.1.4.11]
ITPR1 (130583956): inositol 1,4,5-trisphosphate receptor type 1 [K04958]
ITPR2 (130576119): inositol 1,4,5-trisphosphate receptor type 2 isoform X1 [K04959]
ITPR3 (130585047): inositol 1,4,5-trisphosphate receptor type 3 [K04960]
PRKCA (130575162): protein kinase C alpha type [K02677; EC 2.7.11.13]
PRKCB (130576489): protein kinase C beta type isoform X1 [K19662; EC 2.7.11.13]
PRKCD (130574657): protein kinase C delta type isoform X1 [K06068; EC 2.7.11.13]
PRKCE (130578213): protein kinase C epsilon type [K18050; EC 2.7.11.13]
PRKCH (130580950): protein kinase C eta type [K18051; EC 2.7.11.13]
PRKCQ (130579677): protein kinase C theta type [K18052; EC 2.7.11.13]
BRAF (130578420): serine/threonine-protein kinase B-raf [K04365; EC 2.7.11.1]
RAF1 (130582944): RAF proto-oncogene serine/threonine-protein kinase isoform X1 [K04366; EC 2.7.11.1]
MAP2K1 (130577141): dual specificity mitogen-activated protein kinase kinase 1 [K04368; EC 2.7.12.2]
MAP2K2 (130586756): dual specificity mitogen-activated protein kinase kinase 2 [K04369; EC 2.7.12.2]
MAPK1 (130575269): mitogen-activated protein kinase 1 [K04371; EC 2.7.11.24]
CALD1 (130588964): caldesmon isoform X1 [K12327]
ACTA2 (130576366): actin, aortic smooth muscle [K12313]
ACTG2 (130584216): actin, gamma-enteric smooth muscle [K12315]
PPP1CC (130580351): serine/threonine-protein phosphatase PP1-gamma catalytic subunit [K06269; EC 3.1.3.16]
PPP1CB (130576505): serine/threonine-protein phosphatase PP1-beta catalytic subunit [K06269; EC 3.1.3.16]
PPP1CA (130580061): serine/threonine-protein phosphatase PP1-alpha catalytic subunit [K06269; EC 3.1.3.16]
PPP1R12A (130580119): protein phosphatase 1 regulatory subunit 12A [K06270]
130578357: protein phosphatase 1 regulatory subunit 12B-like isoform X1 [K12329]
GNA12 (130575727): guanine nucleotide-binding protein subunit alpha-12 [K04346]
GNA13 (130586259): guanine nucleotide-binding protein subunit alpha-13 [K04639]
ARHGEF12 (130582846): rho guanine nucleotide exchange factor 12 [K07532]
ARHGEF1 (130587019): rho guanine nucleotide exchange factor 1 isoform X1 [K12330]
RHOA (130578577): transforming protein RhoA [K04513]
ROCK1 (130572902): rho-associated protein kinase 1 [K04514; EC 2.7.11.39]
ROCK2 (130576097): rho-associated protein kinase 2 isoform X1 [K17388; EC 2.7.11.39]
ADORA2A (130578040): adenosine receptor A2a [K04266]
ADORA2B (130576951): adenosine receptor A2b [K04267]
CALCB (130575642): calcitonin gene-related peptide 2 isoform X1 [K12332]
ADM (130575672): pro-adrenomedullin isoform X1 [K12333]
CALCRL (130583830): calcitonin gene-related peptide type 1 receptor [K04577]
RAMP2 (130581466): receptor activity-modifying protein 2 [K08448]
RAMP3 (130574317): receptor activity-modifying protein 3 isoform X1 [K08449]
GNAS (130580557): guanine nucleotide-binding protein G(s) subunit alpha [K04632]
ADCY1 (130574316): adenylate cyclase type 1 [K08041; EC 4.6.1.1]
ADCY2 (130576265): adenylate cyclase type 2 [K08042; EC 4.6.1.1]
130586630: adenylate cyclase type 3-like [K08043; EC 4.6.1.1]
ADCY5 (130574988): adenylate cyclase type 5 [K08045; EC 4.6.1.1]
ADCY6 (130584143): adenylate cyclase type 6 [K08046; EC 4.6.1.1]
ADCY7 (130579119): adenylate cyclase type 7 [K08047; EC 4.6.1.1]
ADCY8 (130574389): adenylate cyclase type 8 [K08048; EC 4.6.1.1]
ADCY9 (130577218): adenylate cyclase type 9 isoform X1 [K08049; EC 4.6.1.1]
PRKACB (130578641): cAMP-dependent protein kinase catalytic subunit beta isoform X1 [K04345; EC 2.7.11.11]
130583476: natriuretic peptides A [K12334]
130583486: C-type natriuretic peptide 1-like [K12336]
NPPC (130574170): C-type natriuretic peptide [K12336]
130574769: C-type natriuretic peptide-like [K12336]
NPR2 (130575595): atrial natriuretic peptide receptor 2 [K12324; EC 4.6.1.2]
130572931: atrial natriuretic peptide receptor 2-like [K12324; EC 4.6.1.2]
130580386: cGMP-dependent protein kinase 1-like [K07376; EC 2.7.11.12]
130586792: inositol 1,4,5-triphosphate receptor associated 1-like [K12337]
130582982: inositol 1,4,5-triphosphate receptor associated 1-like isoform X1 [K12337]
GUCY1A2 (130577272): guanylate cyclase soluble subunit alpha-2 [K12318; EC 4.6.1.2]
GUCY1A1 (130579250): guanylate cyclase soluble subunit alpha-1 isoform X1 [K12318; EC 4.6.1.2]
130573972: LOW QUALITY PROTEIN: guanylate cyclase soluble subunit beta-2-like [K12319; EC 4.6.1.2]
GUCY1B1 (130579237): guanylate cyclase soluble subunit beta-1 isoform X1 [K12319; EC 4.6.1.2]
